L-serine biosynthesis in Moorena producens 3L

Class: Amino-acid biosynthesis. Proteins placed by automatic annotation (unreviewed entries).

Sub-pathway: L-serine from 3-phospho-D-glycerate
Step 1 of 3: phosphoglycerate dehydrogenase (EC 1.1.1.95); 2-oxoglutarate reductase (EC 1.1.1.399). Genes: LYNGBM3L_16760 (F4XS93)
  (2R)-3-phosphoglycerate + NAD(+) = 3-phosphooxypyruvate + NADH + H(+) [RHEA:12641]
  (R)-2-hydroxyglutarate + NAD(+) = 2-oxoglutarate + NADH + H(+) [RHEA:49612]
